Organism: Actinidia chinensis
Source: MapMan bin assignment (PLAZA 5.0)

Genes assigned to this bin (7):
Actinidia00491, Actinidia03156, Actinidia08623, Actinidia20194, Actinidia27915, Actinidia34190, Actinidia34193

MapMan bin: Cell cycle organisation > organelle division > plastid division > ARC5-recruitment factor (PDV)
Identifier: 13.6.1.4
Parent bin: Cell cycle organisation > organelle division > plastid division
